DTTP biosynthesis in Mycobacterium shigaense

Class: Pyrimidine metabolism. Proteins placed by automatic annotation (unreviewed entries).

Member: thymidylate synthase (EC 2.1.1.45). Genes: thyA (MSG_01771, A0A1Z4EG27)
  dUMP + (6R)-5,10-methylene-5,6,7,8-tetrahydrofolate = 7,8-dihydrofolate + dTMP [RHEA:12104]
Member: thymidylate synthase (FAD) (EC 2.1.1.148). Genes: thyX (MSG_01778, A0A1Z4EG44)
  dUMP + (6R)-5,10-methylene-5,6,7,8-tetrahydrofolate + NADPH + H(+) = dTMP + (6S)-5,6,7,8-tetrahydrofolate + NADP(+) [RHEA:29043]
